Organism: Dicaeum eximium. Proteins placed by automatic annotation (unreviewed entries).

Member: molybdopterin molybdotransferase (EC 2.10.1.1); molybdopterin adenylyltransferase (EC 2.7.7.75). Genes: Gphn (DICEXI_R01846, A0A7K9K8R2)
  adenylyl-molybdopterin + molybdate = Mo-molybdopterin + AMP + H(+) [RHEA:35047]
  molybdopterin + ATP + H(+) = adenylyl-molybdopterin + diphosphate [RHEA:31331]
Other members. Genes: Mocs1_0 (DICEXI_R07899, A0A7K9KES0)

Pathway: molybdopterin biosynthesis (cofactor biosynthesis) in Dicaeum eximium.
